Organism: Paraoerskovia marina. Proteins placed by automatic annotation (unreviewed entries).

Sub-pathway: 1-deoxy-D-xylulose 5-phosphate from D-glyceraldehyde 3-phosphate and pyruvate
Step 1 of 1: 1-deoxy-D-xylulose-5-phosphate synthase (EC 2.2.1.7). Genes: dxs (SAMN04489860_1605, A0A1H1SED6)
  D-glyceraldehyde 3-phosphate + pyruvate + H(+) = 1-deoxy-D-xylulose 5-phosphate + CO2 [RHEA:12605]

Pathway: 1-deoxy-D-xylulose 5-phosphate biosynthesis (metabolic intermediate biosynthesis) in Paraoerskovia marina.
